Pathway: Glycolysis / Gluconeogenesis - Garra rufa (doctor fish)
KEGG pathway grf00010
Organism: Garra rufa (doctor fish) (Eukaryotes > Animals > Fishes > Cypriniformes)
Projected from a reference pathway through KEGG orthologs, so not all of it need apply to this organism.
Class: Metabolism > Carbohydrate metabolism

[Glycolysis (Embden-Meyerhof pathway), glucose => pyruvate (module M00001, complete in this genome)]
(1) alpha-D-Glucose => alpha-D-Glucose 6-phosphate. ATP + alpha-D-Glucose <=> ADP + alpha-D-Glucose 6-phosphate (R01786, EC 2.7.1.1, 2.7.1.2). Catalysed by hexokinase: hk1 (141325369), hkdc1 (141325370), hk2 (141335242); glucokinase: gck (141286786), 141287631. Alternatively: alpha-D-Glucose + ADP <=> alpha-D-Glucose 6-phosphate + AMP (R09085, EC 2.7.1.147). Catalysed by ADP-dependent glucokinase: adpgk2 (141296165), adpgk (141301826).
(2) alpha-D-Glucose 6-phosphate <=> D-Fructose 6-phosphate (R13199, EC 5.3.1.9). Catalysed by glucose-6-phosphate isomerase: gpia (141302156), gpib (141345514).
(3) D-Fructose 6-phosphate => D-Fructose 1,6-bisphosphate. ATP + D-Fructose 6-phosphate <=> ADP + D-Fructose 1,6-bisphosphate (R00756, EC 2.7.1.11). Catalysed by 6-phosphofructokinase 1: pfkma (141290501), pfkpa (141300906), pfkla (141340284), pfkpb (141344329), pfkmb (141346341).
(4) D-Fructose 1,6-bisphosphate <=> Glycerone phosphate + D-Glyceraldehyde 3-phosphate (R01068, EC 4.1.2.13). Catalysed by fructose-bisphosphate aldolase, class I: aldoca (141284687), 141287978, aldob (141288210), aldocb (141292163), aldoab (141297630), aldoaa (141333937).
(5) Glycerone phosphate <=> D-Glyceraldehyde 3-phosphate. D-Glyceraldehyde 3-phosphate <=> Glycerone phosphate (R01015, EC 5.3.1.1). Catalysed by triosephosphate isomerase (TIM): tpi1a (141289781), tpi1b (141342148).
(6) D-Glyceraldehyde 3-phosphate <=> 3-Phospho-D-glyceroyl phosphate. D-Glyceraldehyde 3-phosphate + Orthophosphate + NAD+ <=> 3-Phospho-D-glyceroyl phosphate + NADH + H+ (R01061, EC 1.2.1.12). Catalysed by glyceraldehyde 3-phosphate dehydrogenase (phosphorylating): gapdh (141342747); glyceraldehyde-3-phosphate dehydrogenase (phosphorylating), spermatogenic: gapdhs (141343047).
(7) 3-Phospho-D-glyceroyl phosphate <=> 3-Phospho-D-glycerate. ATP + 3-Phospho-D-glycerate <=> ADP + 3-Phospho-D-glyceroyl phosphate (R01512, EC 2.7.2.3). Catalysed by phosphoglycerate kinase: pgk1 (141284982).
(8) 3-Phospho-D-glycerate <=> 2-Phospho-D-glycerate. 2-Phospho-D-glycerate <=> 3-Phospho-D-glycerate (R01518, EC 5.4.2.11). Catalysed by 2,3-bisphosphoglycerate-dependent phosphoglycerate mutase: pgam1a (141326249), pgam1b (141336601); bisphosphoglycerate/phosphoglycerate mutase: bpgm (141301868).
(9) 2-Phospho-D-glycerate <=> Phosphoenolpyruvate. 2-Phospho-D-glycerate <=> Phosphoenolpyruvate + H2O (R00658, EC 4.2.1.11). Catalysed by enolase 1/2/3: 141289235, eno1a (141290462), eno3 (141290467), eno1b (141346508).
(10) Phosphoenolpyruvate => Pyruvate. ATP + Pyruvate <=> ADP + Phosphoenolpyruvate (R00200, EC 2.7.1.40). Catalysed by pyruvate kinase: pkmb (141301566), pklr (141342426), 141345444, pkma (141346069).

[Gluconeogenesis, oxaloacetate => fructose-6P (module M00003, complete in this genome)]
(1) Oxaloacetate => Phosphoenolpyruvate. GTP + Oxaloacetate <=> GDP + Phosphoenolpyruvate + CO2 (R00431, EC 4.1.1.32). Catalysed by phosphoenolpyruvate carboxykinase (GTP): pck2 (141300436), pck1 (141346432). Alternatively: ITP + Oxaloacetate <=> IDP + Phosphoenolpyruvate + CO2 (R00726, EC 4.1.1.32). Catalysed by phosphoenolpyruvate carboxykinase (GTP): pck2, pck1.
(2) Phosphoenolpyruvate <=> 2-Phospho-D-glycerate. Reaction R00658 (141289235, eno1a, eno3, eno1b), as in step 9 of module M00001.
(3) 2-Phospho-D-glycerate <=> 3-Phospho-D-glycerate. Reaction R01518 (pgam1a, pgam1b, bpgm), as in step 8 of module M00001.
(4) 3-Phospho-D-glycerate <=> 3-Phospho-D-glyceroyl phosphate. Reaction R01512 (pgk1), as in step 7 of module M00001.
(5) 3-Phospho-D-glyceroyl phosphate <=> D-Glyceraldehyde 3-phosphate. Reaction R01061 (gapdh, gapdhs), as in step 6 of module M00001.
(6) D-Glyceraldehyde 3-phosphate <=> Glycerone phosphate. Reaction R01015 (tpi1a, tpi1b), as in step 5 of module M00001.
(7) Glycerone phosphate + D-Glyceraldehyde 3-phosphate <=> D-Fructose 1,6-bisphosphate. Reaction R01068 (aldoca, 141287978, aldob, aldocb, aldoab, aldoaa), as in step 4 of module M00001.
(8) D-Fructose 1,6-bisphosphate => D-Fructose 6-phosphate. D-Fructose 1,6-bisphosphate + H2O <=> D-Fructose 6-phosphate + Orthophosphate (R00762, EC 3.1.3.11). Catalysed by fructose-1,6-bisphosphatase I: fbp1a (141335002), fbp2 (141335015), fbp1b (141335206).

[Pyruvate oxidation, pyruvate => acetyl-CoA (module M00307, complete in this genome)]
(1) Pyruvate + Thiamin diphosphate => 2-(alpha-Hydroxyethyl)thiamine diphosphate. Pyruvate + Thiamin diphosphate <=> 2-(alpha-Hydroxyethyl)thiamine diphosphate + CO2 (R00014, EC 1.2.4.1). Catalysed by pyruvate dehydrogenase E1 component subunit alpha: pdha1b (141300471), pdha1a (141335056); pyruvate dehydrogenase E1 component subunit beta: pdhb (141338501).
(2) 2-(alpha-Hydroxyethyl)thiamine diphosphate + Enzyme N6-(lipoyl)lysine <=> [Dihydrolipoyllysine-residue acetyltransferase] S-acetyldihydrolipoyllysine + Thiamin diphosphate (R03270, EC 1.2.4.1). Catalysed by pyruvate dehydrogenase E1 component subunit alpha: pdha1b, pdha1a; pyruvate dehydrogenase E1 component subunit beta: pdhb.
(3) [Dihydrolipoyllysine-residue acetyltransferase] S-acetyldihydrolipoyllysine <=> Acetyl-CoA + Enzyme N6-(dihydrolipoyl)lysine. Acetyl-CoA + Enzyme N6-(dihydrolipoyl)lysine <=> CoA + [Dihydrolipoyllysine-residue acetyltransferase] S-acetyldihydrolipoyllysine (R02569, EC 2.3.1.12). Catalysed by pyruvate dehydrogenase E2 component (dihydrolipoyllysine-residue acetyltransferase): dlat (141292376).
Alternative to steps 1-3: Pyruvate => Acetyl-CoA. Pyruvate + CoA + NAD+ <=> Acetyl-CoA + CO2 + NADH + H+ (R00209, EC 1.2.1.104). Catalysed by pyruvate dehydrogenase E1 component subunit alpha: pdha1b, pdha1a; pyruvate dehydrogenase E1 component subunit beta: pdhb; dihydrolipoyl dehydrogenase: dld (141301513); pyruvate dehydrogenase E2 component (dihydrolipoyllysine-residue acetyltransferase): dlat.
(4) Enzyme N6-(dihydrolipoyl)lysine <=> Enzyme N6-(lipoyl)lysine. Enzyme N6-(dihydrolipoyl)lysine + NAD+ <=> Enzyme N6-(lipoyl)lysine + NADH + H+ (R07618, EC 1.8.1.4). Catalysed by dihydrolipoyl dehydrogenase: dld.

[Further reactions]
alpha-D-Glucose <=> beta-D-Glucose (R01602, EC 5.1.3.3). Catalysed by aldose 1-epimerase: galm (141325489).
beta-D-Glucose => beta-D-Glucose 6-phosphate. ATP + beta-D-Glucose <=> ADP + beta-D-Glucose 6-phosphate (R01600, EC 2.7.1.1, 2.7.1.2). Catalysed by hexokinase: hk1, hkdc1, hk2; glucokinase: gck, 141287631.
beta-D-Glucose <=> beta-D-Glucose 6-phosphate. beta-D-Glucose + ADP <=> beta-D-Glucose 6-phosphate + AMP (R09086, EC 2.7.1.147). Catalysed by ADP-dependent glucokinase: adpgk2, adpgk.
alpha-D-Glucose 6-phosphate => alpha-D-Glucose. alpha-D-Glucose 6-phosphate + H2O <=> alpha-D-Glucose + Orthophosphate (R01788, EC 3.1.3.9). Catalysed by glucose-6-phosphatase: g6pc3 (141297901), 141298242, g6pc1a.2 (141298373), g6pc1a.1 (141298374), g6pc1b (141330641).
alpha-D-Glucose 6-phosphate <=> beta-D-Glucose 6-phosphate (R02739, EC 5.3.1.9). Catalysed by glucose-6-phosphate isomerase: gpia, gpib.
alpha-D-Glucose 6-phosphate <=> beta-D-Fructose 6-phosphate (R02740, EC 5.3.1.9). Catalysed by glucose-6-phosphate isomerase: gpia, gpib.
3-Phospho-D-glyceroyl phosphate <=> 2,3-Bisphospho-D-glycerate (R01662, EC 5.4.2.4). Catalysed by bisphosphoglycerate/phosphoglycerate mutase: bpgm.
2,3-Bisphospho-D-glycerate <=> 3-Phospho-D-glycerate. 2,3-Bisphospho-D-glycerate + Protein histidine <=> 3-Phospho-D-glycerate + Protein N(tau)-phospho-L-histidine (R01516, EC 5.4.2.11). Catalysed by bisphosphoglycerate/phosphoglycerate mutase: bpgm.
2,3-Bisphospho-D-glycerate => 2-Phospho-D-glycerate. 2,3-Bisphospho-D-glycerate + H2O <=> 2-Phospho-D-glycerate + Orthophosphate (R09532, EC 3.1.3.80). Catalysed by multiple inositol-polyphosphate phosphatase / 2,3-bisphosphoglycerate 3-phosphatase: minpp1a (141295493).
Acetate => Acetyl-CoA. ATP + Acetate + CoA <=> AMP + Diphosphate + Acetyl-CoA (R00235, EC 6.2.1.1). Catalysed by acetyl-CoA synthetase: 141290832, 141343827.
Acetaldehyde <=> Acetate. Acetaldehyde + NAD+ + H2O <=> Acetate + NADH + H+ (R00710, EC 1.2.1.3). Catalysed by aldehyde dehydrogenase (NAD+): aldh3a2a (141284522), aldh3a1 (141284865), aldh3a2b (141292474), aldh2.2 (141334359), aldh16a1 (141335134); aldehyde dehydrogenase family 9 member A1: aldh9a1a.1 (141286771), aldh9a1b (141345033); aldehyde dehydrogenase family 7 member A1: aldh7a1 (141299691).
Acetaldehyde <=> Acetate. Acetaldehyde + NADP+ + H2O <=> Acetate + NADPH + H+ (R00711, EC 1.2.1.5). Catalysed by aldehyde dehydrogenase (NAD(P)+): aldh3b1 (141328135).
(S)-Lactate <=> Pyruvate. (S)-Lactate + NAD+ <=> Pyruvate + NADH + H+ (R00703, EC 1.1.1.27). Catalysed by L-lactate dehydrogenase: ldhbb (141301109), ldha (141301149), 141301250, ldhba (141333693).
Ethanol <=> Acetaldehyde. Ethanol + NADP+ <=> Acetaldehyde + NADPH + H+ (R00746, EC 1.1.1.2). Catalysed by alcohol dehydrogenase (NADP+): akr1a1a (141334348), akr1a1b (141346969).
Ethanol <=> Acetaldehyde. Ethanol + NAD+ <=> Acetaldehyde + NADH + H+ (R00754, EC 1.1.1.1). Catalysed by S-(hydroxymethyl)glutathione dehydrogenase / alcohol dehydrogenase: adh8b (141325435).
D-Glucose 1-phosphate <=> alpha-D-Glucose 6-phosphate (R00959, EC 5.4.2.2). Catalysed by phosphoglucomutase: 141344262, pgm1 (141346742).

[Modules complete in this genome]
Glycolysis, core module involving three-carbon compounds (M00002)
Gluconeogenesis, oxaloacetate => fructose-6P (M00003)
Glycolysis (Embden-Meyerhof pathway), glucose => pyruvate (M00001)
Pyruvate oxidation, pyruvate => acetyl-CoA (M00307)
